# Arginine biosynthesis - Acinetobacter dispersus
KEGG pathway ads00220
Organism: Acinetobacter dispersus (Prokaryotes > Bacteria > other Gammaproteobacteria > Acinetobacter)
Derived from the reference map by orthology, which does not show that the pathway is active here.
Only part of this genome's gene assignments is listed here.
Class: Metabolism > Amino acid metabolism

Ornithine biosynthesis, glutamate => ornithine (module M00028, complete in this genome):
1. L-Glutamate => N-Acetyl-L-glutamate. Acetyl-CoA + L-Glutamate <=> CoA + N-Acetyl-L-glutamate (R00259, EC 2.3.1.1). Catalysed by glutamate N-acetyltransferase / amino-acid N-acetyltransferase: argJ (FPL17_10825); amino-acid N-acetyltransferase: FPL17_14070.
2. N-Acetyl-L-glutamate => N-Acetyl-L-glutamate 5-phosphate. ATP + N-Acetyl-L-glutamate <=> ADP + N-Acetyl-L-glutamate 5-phosphate (R02649, EC 2.7.2.8). Catalysed by acetylglutamate kinase: argB (FPL17_09815).
3. N-Acetyl-L-glutamate 5-phosphate => N-Acetyl-L-glutamate 5-semialdehyde. N-Acetyl-L-glutamate 5-semialdehyde + Orthophosphate + NADP+ <=> N-Acetyl-L-glutamate 5-phosphate + NADPH + H+ (R03443, EC 1.2.1.38). Catalysed by N-acetyl-gamma-glutamyl-phosphate reductase: FPL17_04585.
4. N-Acetyl-L-glutamate 5-semialdehyde => N-Acetylornithine. N-Acetylornithine + 2-Oxoglutarate <=> N-Acetyl-L-glutamate 5-semialdehyde + L-Glutamate (R02283, EC 2.6.1.11). Catalysed by acetylornithine/N-succinyldiaminopimelate aminotransferase: FPL17_04415.
5. N-Acetylornithine => L-Ornithine. N-Acetylornithine + H2O <=> Acetate + L-Ornithine (R00669, EC 3.5.1.16). Catalysed by acetylornithine deacetylase: argE (FPL17_13700). Alternatively: N-Acetylornithine + L-Glutamate <=> L-Ornithine + N-Acetyl-L-glutamate (R02282, EC 2.3.1.35). Catalysed by glutamate N-acetyltransferase / amino-acid N-acetyltransferase: argJ.

Arginine biosynthesis, ornithine => arginine (module M00844, complete in this genome):
1. Carbamoyl phosphate + L-Ornithine => L-Citrulline. Carbamoyl phosphate + L-Ornithine <=> Orthophosphate + L-Citrulline (R01398, EC 2.1.3.3). Catalysed by ornithine carbamoyltransferase: argF (FPL17_06110).
2. L-Citrulline + L-Aspartate => N-(L-Arginino)succinate. ATP + L-Citrulline + L-Aspartate <=> AMP + Diphosphate + N-(L-Arginino)succinate (R01954, EC 6.3.4.5). Catalysed by argininosuccinate synthase: argG (FPL17_02090).
3. N-(L-Arginino)succinate => L-Arginine + Fumarate. N-(L-Arginino)succinate <=> Fumarate + L-Arginine (R01086, EC 4.3.2.1). Catalysed by argininosuccinate lyase: argH (FPL17_12920).

Ornithine-ammonia cycle (module M00978, partly present):
1. Ammonia => L-Glutamine. ATP + L-Glutamate + Ammonia <=> ADP + Orthophosphate + L-Glutamine (R00253, EC 6.3.1.2). Catalysed by glutamine synthetase: glnA (FPL17_01185).
2. L-Glutamine => Carbamoyl phosphate. 2 ATP + L-Glutamine + HCO3- + H2O <=> 2 ADP + Orthophosphate + L-Glutamate + Carbamoyl phosphate (R00575, EC 6.3.5.5). Catalysed by carbamoyl-phosphate synthase large subunit: carB (FPL17_00060); carbamoyl-phosphate synthase small subunit: carA (FPL17_00065).
3. Carbamoyl phosphate => L-Citrulline. Reaction R01398 (argF), as in step 1 of module M00844.
4. L-Citrulline => N-(L-Arginino)succinate. Reaction R01954 (argG), as in step 2 of module M00844.
5. N-(L-Arginino)succinate => L-Arginine. Reaction R01086 (argH), as in step 3 of module M00844.
6. L-Arginine => CO2 + Ammonia. Reaction R13308.

Further reactions:
- N-Acetyl-L-citrulline => L-Citrulline. N-Acetyl-L-citrulline + H2O <=> Acetate + L-Citrulline (R09107, EC 3.5.1.16). Catalysed by acetylornithine deacetylase: argE.
- L-Glutamate <=> Ammonia. L-Glutamate + NAD+ + H2O <=> 2-Oxoglutarate + Ammonia + NADH + H+ (R00243, EC 1.4.1.3). Catalysed by glutamate dehydrogenase (NAD(P)+): FPL17_02905, FPL17_08930.
- L-Glutamate <=> Ammonia. L-Glutamate + NADP+ + H2O <=> 2-Oxoglutarate + Ammonia + NADPH + H+ (R00248, EC 1.4.1.3, 1.4.1.4). Catalysed by glutamate dehydrogenase (NAD(P)+): FPL17_02905, FPL17_08930; glutamate dehydrogenase (NADP+): FPL17_00905.
- L-Glutamine => Ammonia. L-Glutamine + H2O <=> L-Glutamate + Ammonia (R00256, EC 3.5.1.2, 6.3.5.5). Catalysed by glutaminase: FPL17_08585; carbamoyl-phosphate synthase large subunit: carB; carbamoyl-phosphate synthase small subunit: carA.
- Urea <=> Urea-1-carboxylate. ATP + Urea + HCO3- <=> ADP + Orthophosphate + Urea-1-carboxylate (R00774, EC 6.3.4.6). Catalysed by urea/guanidine carboxylase: uca (FPL17_04770).
- Urea-1-carboxylate => CO2. Urea-1-carboxylate + H2O <=> 2 CO2 + 2 Ammonia (R00005, EC 3.5.1.54). Catalysed by allophanate hydrolase: atzF (FPL17_04765).
- 2-Oxoglutarate => L-Glutamate. L-Alanine + 2-Oxoglutarate <=> Pyruvate + L-Glutamate (R00258, EC 2.6.1.2). Catalysed by alanine-synthesizing transaminase: FPL17_07145.
- 2-Oxoglutarate => L-Glutamate. L-Aspartate + 2-Oxoglutarate <=> Oxaloacetate + L-Glutamate (R00355, EC 2.6.1.1). Catalysed by aspartate aminotransferase: FPL17_01245.

Modules complete in this genome:
- Ornithine biosynthesis, glutamate => ornithine (M00028)
- Arginine biosynthesis, ornithine => arginine (M00844)
